Trehalose biosynthesis in Mycobacterium ostraviense

Class: Glycan biosynthesis. Proteins placed by automatic annotation (unreviewed entries).

Member: trehalose-phosphatase (EC 3.1.3.12). Genes: A4G28_18855 (A0A164A4G6)
  alpha,alpha-trehalose 6-phosphate + H2O = alpha,alpha-trehalose + phosphate [RHEA:23420]
Other members. Genes: A4G28_25395 (A0A163ZBC4)
